MapMan bin: DNA damage response > DNA repair polymerase activities > DNA polymerase zeta heterodimer
Species: Lolium perenne
Database: MapMan bin assignment (PLAZA 5.0)
Identifier: 14.2.6
Parent bin: DNA damage response > DNA repair polymerase activities
Child terms with annotated genes: DNA damage response > DNA repair polymerase activities > DNA polymerase zeta heterodimer > catalytic subunit REV3 (1); DNA damage response > DNA repair polymerase activities > DNA polymerase zeta heterodimer > processivity subunit REV7 (1)

DNA damage response > DNA repair polymerase activities > DNA polymerase zeta heterodimer > catalytic subunit REV3 (1):
V3.Lp_chr2_0G2650

DNA damage response > DNA repair polymerase activities > DNA polymerase zeta heterodimer > processivity subunit REV7 (1):
- V3.Lp_chr7_0.1G4180
